Polypeptide chain elongation in Musicola paradisiaca Ech703

Class: Protein biosynthesis. Proteins placed by automatic annotation (unreviewed entries).

Other members. Genes: efp (Dd703_0466, C6C8Q6)
